Oropetium_20150105_13009 targets
Oropetium thomaeum, PlantRegMap

Method: promoter motif matches that lie in conserved elements or pass the FunTFBS conservation filter

Targets with a functional binding site (FunTFBS) (8):
Oropetium_20150105_08157, Oropetium_20150105_08156, Oropetium_20150105_01345, Oropetium_20150105_10007, Oropetium_20150105_11269, Oropetium_20150105_01733, Oropetium_20150105_05831, Oropetium_20150105_05023

Targets with a motif in a conserved element (33):
Oropetium_20150105_01528, Oropetium_20150105_01822, Oropetium_20150105_03035, Oropetium_20150105_03952, Oropetium_20150105_04205, Oropetium_20150105_05582, Oropetium_20150105_07654, Oropetium_20150105_08378, Oropetium_20150105_08750, Oropetium_20150105_09343, Oropetium_20150105_10156, Oropetium_20150105_10384, Oropetium_20150105_10847, Oropetium_20150105_12759, Oropetium_20150105_16080, Oropetium_20150105_16503, Oropetium_20150105_16594, Oropetium_20150105_16761, Oropetium_20150105_17725, Oropetium_20150105_18334, Oropetium_20150105_18828, Oropetium_20150105_20039, Oropetium_20150105_20243, Oropetium_20150105_20563, Oropetium_20150105_21388,
Oropetium_20150105_23565, Oropetium_20150105_23605, Oropetium_20150105_23606, Oropetium_20150105_23729, Oropetium_20150105_24871, Oropetium_20150105_26298, Oropetium_20150105_26299, Oropetium_20150105_28312
